eumelanin biosynthesis

Organism: Elaeis guineensis
Source: OilpalmCyc enzyme list, placed on PMN pathways by enzyme name (computationally predicted pathway/genome database)

Identifier: PWY-6498
Synonyms: melanochrome biosynthesis; melanogenesis
Pathway class: Other Biosynthesis
Evidence in the reference record: computational

Summary (from the reference record of this pathway):
Summary from MetaCyc:

Eumelanin is a common type of melanin pigment, which is found in hair and skin. There are two types of eumelanin, black and brown, which differ by their pattern of polymer bonds. A small amount of black eumelanin in the absence of other pigments causes grey hair, while a small amount of brown eumelanin in the absence of other pigments causes yellow (blond) color hair.

Spectroscopic studies of the biosynthesis of eumelanin showed that it takes place in three chromophoric phases. The first phase corresponds to the formation of the red pigment L-dopachrome (λmax 475 nm) (see L-dopa and L-dopachrome biosynthesis). The second phase corresponds to a purple intermediate, which was designated melanochrome, with a broad absorption maximum at 540 nm, and the third phase is characterized by a general absorption due to eumelanin.

The oxidation of L-dopachrome to melanochrome occurs spontaneously in vitro but has been shown to be under enzymatic control in vivo. L-dopachrome is converted into two compounds - a spontaneous decarboxylation to 5,6-dihydroxyindole, and an enzymatic tautomerization to 5,6-dihydroxyindole-2-carboxylate [PMID 4031539]. Both of these products are then oxidized to quinones, which are polymerized to form melanochrome and eventually eumelanin.

In vertebrates, the pathway involves the activities of three related proteins, all members of the tyrosinase gene family: tyrosinase (HS01248), tyrosinase-related protein 1 (G-11989) and tyrosinase-related protein 2 (G-11991).

The enzymatic activities of tyrosinase and tyrosinase-related protein 2 (L-dopachrome tautomerase) are well established. Tyrosinase is the initial, rate-limiting enzyme of melanogenesis, catalyzing the first two steps from L-tyrosine via L-dopa to dopaquinone, which goes through a series of spontaneous reactions yielding L-dopachrome (see L-dopa and L-dopachrome biosynthesis). Subsequently, the G-11991-encoded L-dopachrome tautomerase converts L-dopachrome into 5,6-dihydroxyindole-2-carboxylate (DHICA).

The role of the third family member, G-11989, is less clear. Despite its structural similarity to Tyr and Dct, the enzymatic function of Tyrp1 is controversial and might be species-specific [PMID 11775055]. A MONOMER-15620 (DHICA oxidase) activity has been demonstrated for the murine G-11989 protein [PMID 8027058, 7813420, 7855068], but in humans HS01248 and not TYRP1 performs this function [PMID 9758418, 11171088]. As Tyr and Tyrp1 are part of the ‘melanogenic complex’ and are known to form heterodimers, it is possible that the main function of human Tyrp1 is to stabilize tyrosinase [PMID 7787879, 9822646, 18042623].

The two products of L-dopachrome oxidation, indole-5,6-quinone and indole-5,6-quinone-2-carboxylate, polymerize to form a mixture of different dimers and trimers, known under the name melanochrome. The polymerization can be induced by the presence of certain metal ions such as Ni2+ or Zn2+, but could also be catalyzed enzymatically by tyrosinase or by peroxidases. Different routes were shown to result in the formation of different compounds. For example, studies using 5,6-dihydroxyindole as substrate found that the predominant product was the 2-2'-linked dimer 2-(5,6-dihydroxy-1H-indol-2-yl)-1H-indole-5,6-diol when metal ions were added, but the 2-4'-linked dimer 2-(5,6-dihydroxy-1H-indol-4-yl)-1H-indole-5,6-diol when tyrosinase was added. When peroxidase was added to the reaction, the 2-4'-linked dimer was still formed, but a third product, the 2-7'-linked dimer 2-(5,6-dihydroxy-1H-indol-7-yl)-1H-indole-5,6-diol was also present. Similarly, when indole-5,6-quinone-2-carboxylate was used as substrate, the predominant product was the 4-4'-linked dimer 4-(2-carboxylato-5,6-dihydroxy-1H-indol-4-yl)-5,6-dihydroxy-1H-indole-2-carboxylate when metal ions were added, but the 4-7'-linked dimer 7-(2-carboxylato-5,6-dihydroxy-1H-indol-4-yl)-5,6-dihydroxy-1H-indole-2-carboxylate when tyrosinase was added.

Defects in TYR result in various forms of albinism. Mutations in TYRP1 in mice result in brown fur, but mutations in the human gene result in a form of oculocutaneous albinism (OCA3).

Steps:
1. L-dopachrome => 5,6-dihydroxyindole-2-carboxylate (EC 5.3.3.12; DOPACHROME-DELTA-ISOMERASE-RXN)
   enzyme: L-dopachrome tautomerase, encoded by p5.00_sc00019_p0212, p5.00_sc00033_p0083, p5.00_sc00007_p0039
2. 5,6-dihydroxyindole-2-carboxylate + dioxygen + a reduced two electron carrier => indole-5,6-quinone-2-carboxylate + 2 H2O + an oxidized electron carrier (RXN-11406)
   no enzyme is linked to this step in the database
3. H+ + L-dopachrome => 5,6-dihydroxyindole + CO2 (RXN-11403; spontaneous)
4. 5,6-dihydroxyindole + dioxygen + a reduced two electron carrier => indole-5,6-quinone + 2 H2O + an oxidized electron carrier (RXN-11404)
   no enzyme is linked to this step in the database
5. indole-5,6-quinone + indole-5,6-quinone-2-carboxylate + 5,6-dihydroxyindole-2-carboxylate + 5,6-dihydroxyindole => melanochrome (RXN-11408)
   no enzyme is linked to this step in the database
   follows step 2
6. n melanochrome => eumelanin (RXN-11444)
   no enzyme is linked to this step in the database

Genes (3): p5.00_sc00019_p0212, p5.00_sc00033_p0083, p5.00_sc00007_p0039
